Organism: Rhodosalinus sediminis. Proteins placed by automatic annotation (unreviewed entries).

Sub-pathway: pyridoxal 5'-phosphate from pyridoxine 5'-phosphate
Step 1 of 1: pyridoxal 5'-phosphate synthase (EC 1.4.3.5). Genes: pdxH (DRV84_11595, A0A3D9BQ40)
  pyridoxine 5'-phosphate + O2 = pyridoxal 5'-phosphate + H2O2 [RHEA:15149]
  pyridoxamine 5'-phosphate + O2 + H2O = pyridoxal 5'-phosphate + H2O2 + NH4(+) [RHEA:15817]

Pathway: pyridoxal 5'-phosphate salvage (cofactor metabolism) in Rhodosalinus sediminis.
